Beta-alanine biosynthesis in Neodiprion lecontei

Class: Amino-acid biosynthesis. Proteins placed by automatic annotation (unreviewed entries).

Member: dihydropyrimidine dehydrogenase (NADP(+)) (EC 1.3.1.2). Genes: LOC107221482 (A0A6J0BMP8)
  5,6-dihydrouracil + NADP(+) = uracil + NADPH + H(+) [RHEA:18093]
